Fatty acid degradation - Nymphaea colorata (blue-petal water lily)
KEGG pathway ncol00071
Organism: Nymphaea colorata (blue-petal water lily) (Eukaryotes > Plants > Basal angiosperms > Water-lily family)
Projected from a reference pathway through KEGG orthologs, so not all of it need apply to this organism.
Class: Metabolism > Lipid metabolism

[beta-Oxidation (module M00087, complete in this genome)]
Step 1: Palmitoyl-CoA => trans-Hexadec-2-enoyl-CoA. Palmitoyl-CoA + FAD <=> trans-Hexadec-2-enoyl-CoA + FADH2 (R01279, EC 1.3.3.6). Catalysed by acyl-CoA oxidase: 116252729, 116252984, 116244843, 116245310, 116259252.
Step 2: trans-Hexadec-2-enoyl-CoA <=> (S)-3-Hydroxyhexadecanoyl-CoA. (S)-3-Hydroxyhexadecanoyl-CoA <=> trans-Hexadec-2-enoyl-CoA + H2O (R04738, EC 4.2.1.17). Catalysed by enoyl-CoA hydratase: 116263230; enoyl-CoA hydratase/3-hydroxyacyl-CoA dehydrogenase: 116261219, 116262432.
Step 3: (S)-3-Hydroxyhexadecanoyl-CoA <=> 3-Oxopalmitoyl-CoA. (S)-3-Hydroxyhexadecanoyl-CoA + NAD+ <=> 3-Oxopalmitoyl-CoA + NADH + H+ (R04737, EC 1.1.1.211, 1.1.1.35). Catalysed by enoyl-CoA hydratase/3-hydroxyacyl-CoA dehydrogenase: 116261219, 116262432.
Step 4: 3-Oxopalmitoyl-CoA <=> Tetradecanoyl-CoA + Acetyl-CoA. Tetradecanoyl-CoA + Acetyl-CoA <=> CoA + 3-Oxopalmitoyl-CoA (R03991, EC 2.3.1.16). Catalysed by acetyl-CoA acyltransferase 1: 116253541, 116265507, 116245061.
Step 5: Tetradecanoyl-CoA => trans-Tetradec-2-enoyl-CoA. Tetradecanoyl-CoA + FAD <=> trans-Tetradec-2-enoyl-CoA + FADH2 (R03990, EC 1.3.3.6). Catalysed by acyl-CoA oxidase: 116252729, 116252984, 116244843, 116245310, 116259252.
Step 6: trans-Tetradec-2-enoyl-CoA <=> (S)-3-Hydroxytetradecanoyl-CoA. (S)-3-Hydroxytetradecanoyl-CoA <=> trans-Tetradec-2-enoyl-CoA + H2O (R04740, EC 4.2.1.17). Catalysed by enoyl-CoA hydratase: 116263230; enoyl-CoA hydratase/3-hydroxyacyl-CoA dehydrogenase: 116261219, 116262432.
Step 7: (S)-3-Hydroxytetradecanoyl-CoA <=> 3-Oxotetradecanoyl-CoA. (S)-3-Hydroxytetradecanoyl-CoA + NAD+ <=> 3-Oxotetradecanoyl-CoA + NADH (R04739, EC 1.1.1.211, 1.1.1.35). Catalysed by enoyl-CoA hydratase/3-hydroxyacyl-CoA dehydrogenase: 116261219, 116262432.
Step 8: 3-Oxotetradecanoyl-CoA <=> Lauroyl-CoA + Acetyl-CoA. Lauroyl-CoA + Acetyl-CoA <=> CoA + 3-Oxotetradecanoyl-CoA (R03858, EC 2.3.1.16). Catalysed by acetyl-CoA acyltransferase 1: 116253541, 116265507, 116245061.
Step 9: Lauroyl-CoA => 2-trans-Dodecenoyl-CoA. Lauroyl-CoA + FAD <=> 2-trans-Dodecenoyl-CoA + FADH2 (R03857, EC 1.3.3.6). Catalysed by acyl-CoA oxidase: 116252729, 116252984, 116244843, 116245310, 116259252.
Step 10: 2-trans-Dodecenoyl-CoA <=> (S)-3-Hydroxydodecanoyl-CoA. (S)-3-Hydroxydodecanoyl-CoA <=> 2-trans-Dodecenoyl-CoA + H2O (R04170, EC 4.2.1.17). Catalysed by enoyl-CoA hydratase: 116263230; enoyl-CoA hydratase/3-hydroxyacyl-CoA dehydrogenase: 116261219, 116262432.
Step 11: (S)-3-Hydroxydodecanoyl-CoA <=> 3-Oxododecanoyl-CoA. (S)-3-Hydroxydodecanoyl-CoA + NAD+ <=> 3-Oxododecanoyl-CoA + NADH + H+ (R04741, EC 1.1.1.211, 1.1.1.35). Catalysed by enoyl-CoA hydratase/3-hydroxyacyl-CoA dehydrogenase: 116261219, 116262432.
Step 12: 3-Oxododecanoyl-CoA <=> Decanoyl-CoA + Acetyl-CoA. Decanoyl-CoA + Acetyl-CoA <=> CoA + 3-Oxododecanoyl-CoA (R04742, EC 2.3.1.16). Catalysed by acetyl-CoA acyltransferase 1: 116253541, 116265507, 116245061.
Step 13: Decanoyl-CoA => trans-Dec-2-enoyl-CoA. Decanoyl-CoA + FAD <=> trans-Dec-2-enoyl-CoA + FADH2 (R04754, EC 1.3.3.6). Catalysed by acyl-CoA oxidase: 116252729, 116252984, 116244843, 116245310, 116259252.
Step 14: trans-Dec-2-enoyl-CoA <=> (S)-Hydroxydecanoyl-CoA. (S)-Hydroxydecanoyl-CoA <=> trans-Dec-2-enoyl-CoA + H2O (R04744, EC 4.2.1.17). Catalysed by enoyl-CoA hydratase: 116263230; enoyl-CoA hydratase/3-hydroxyacyl-CoA dehydrogenase: 116261219, 116262432.
Step 15: (S)-Hydroxydecanoyl-CoA <=> 3-Oxodecanoyl-CoA. (S)-Hydroxydecanoyl-CoA + NAD+ <=> 3-Oxodecanoyl-CoA + NADH + H+ (R04743, EC 1.1.1.211, 1.1.1.35). Catalysed by enoyl-CoA hydratase/3-hydroxyacyl-CoA dehydrogenase: 116261219, 116262432.
Step 16: 3-Oxodecanoyl-CoA <=> Octanoyl-CoA + Acetyl-CoA. Octanoyl-CoA + Acetyl-CoA <=> CoA + 3-Oxodecanoyl-CoA (R03778, EC 2.3.1.16). Catalysed by acetyl-CoA acyltransferase 1: 116253541, 116265507, 116245061.
Step 17: Octanoyl-CoA => trans-Oct-2-enoyl-CoA. Octanoyl-CoA + FAD <=> trans-Oct-2-enoyl-CoA + FADH2 (R03777, EC 1.3.3.6). Catalysed by acyl-CoA oxidase: 116252729, 116252984, 116244843, 116245310, 116259252.
Step 18: trans-Oct-2-enoyl-CoA <=> (S)-3-Hydroxyoctanoyl-CoA. (S)-3-Hydroxyoctanoyl-CoA <=> trans-Oct-2-enoyl-CoA + H2O (R04746, EC 4.2.1.17). Catalysed by enoyl-CoA hydratase: 116263230; enoyl-CoA hydratase/3-hydroxyacyl-CoA dehydrogenase: 116261219, 116262432.
Step 19: (S)-3-Hydroxyoctanoyl-CoA <=> 3-Oxooctanoyl-CoA. (S)-3-Hydroxyoctanoyl-CoA + NAD+ <=> 3-Oxooctanoyl-CoA + NADH + H+ (R04745, EC 1.1.1.211, 1.1.1.35). Catalysed by enoyl-CoA hydratase/3-hydroxyacyl-CoA dehydrogenase: 116261219, 116262432.
Step 20: 3-Oxooctanoyl-CoA <=> Hexanoyl-CoA + Acetyl-CoA. Hexanoyl-CoA + Acetyl-CoA <=> CoA + 3-Oxooctanoyl-CoA (R04747, EC 2.3.1.16). Catalysed by acetyl-CoA acyltransferase 1: 116253541, 116265507, 116245061.
Step 21: Hexanoyl-CoA => trans-Hex-2-enoyl-CoA. Hexanoyl-CoA + FAD <=> trans-Hex-2-enoyl-CoA + FADH2 (R04751, EC 1.3.3.6). Catalysed by acyl-CoA oxidase: 116252729, 116252984, 116244843, 116245310, 116259252.
Step 22: trans-Hex-2-enoyl-CoA <=> (S)-Hydroxyhexanoyl-CoA. (S)-Hydroxyhexanoyl-CoA <=> trans-Hex-2-enoyl-CoA + H2O (R04749, EC 4.2.1.17). Catalysed by enoyl-CoA hydratase: 116263230; enoyl-CoA hydratase/3-hydroxyacyl-CoA dehydrogenase: 116261219, 116262432.
Step 23: (S)-Hydroxyhexanoyl-CoA <=> 3-Oxohexanoyl-CoA. (S)-Hydroxyhexanoyl-CoA + NAD+ <=> 3-Oxohexanoyl-CoA + NADH + H+ (R04748, EC 1.1.1.211, 1.1.1.35). Catalysed by enoyl-CoA hydratase/3-hydroxyacyl-CoA dehydrogenase: 116261219, 116262432.
Step 24: 3-Oxohexanoyl-CoA <=> Butanoyl-CoA + Acetyl-CoA. Acetyl-CoA + Butanoyl-CoA <=> CoA + 3-Oxohexanoyl-CoA (R01177, EC 2.3.1.16, 2.3.1.9). Catalysed by acetyl-CoA C-acetyltransferase: 116250856, 116259146; acetyl-CoA acyltransferase 1: 116253541, 116265507, 116245061.
Step 25: Butanoyl-CoA => Crotonoyl-CoA. Butanoyl-CoA + FAD <=> FADH2 + Crotonoyl-CoA (R01175, EC 1.3.3.6). Catalysed by acyl-CoA oxidase: 116252729, 116252984, 116244843, 116245310, 116259252.
Step 26: Crotonoyl-CoA <=> (S)-3-Hydroxybutanoyl-CoA. (S)-3-Hydroxybutanoyl-CoA <=> Crotonoyl-CoA + H2O (R03026, EC 4.2.1.17). Catalysed by enoyl-CoA hydratase: 116263230; enoyl-CoA hydratase/3-hydroxyacyl-CoA dehydrogenase: 116261219, 116262432.
Step 27: (S)-3-Hydroxybutanoyl-CoA <=> Acetoacetyl-CoA. (S)-3-Hydroxybutanoyl-CoA + NAD+ <=> Acetoacetyl-CoA + NADH + H+ (R01975, EC 1.1.1.35). Catalysed by enoyl-CoA hydratase/3-hydroxyacyl-CoA dehydrogenase: 116261219, 116262432.
Step 28: Acetoacetyl-CoA <=> Acetyl-CoA. 2 Acetyl-CoA <=> CoA + Acetoacetyl-CoA (R00238, EC 2.3.1.16, 2.3.1.9). Catalysed by acetyl-CoA C-acetyltransferase: 116250856, 116259146; acetyl-CoA acyltransferase 1: 116253541, 116265507, 116245061.

[Further reactions]
* Hexadecanoic acid <=> Palmitoyl-CoA. ATP + Hexadecanoic acid + CoA <=> AMP + Palmitoyl-CoA + Diphosphate (R01280, EC 6.2.1.3). Catalysed by long-chain-fatty-acid---CoA ligase: 116249765, 116252893, 116263383, 116263838, 116254889, 116266583, 116256751, 116258546.
* Glutaryl-CoA => Crotonoyl-CoA. Glutaryl-CoA + FAD <=> FADH2 + Crotonoyl-CoA + CO2 (R02487, EC 1.3.8.6). Catalysed by glutaryl-CoA dehydrogenase: 116245304.
* cis,cis-3,6-Dodecadienoyl-CoA <=> trans,cis-Lauro-2,6-dienoyl-CoA (R04756, EC 5.3.3.8). Catalysed by Delta3-Delta2-enoyl-CoA isomerase: 116249927, 116263801, 116267044, 116259801.
* Primary alcohol <=> Aldehyde. Primary alcohol + NAD+ <=> Aldehyde + NADH + H+ (R00623, EC 1.1.1.1). Catalysed by alcohol dehydrogenase: 116260546, 116262868, 116259959; S-(hydroxymethyl)glutathione dehydrogenase / alcohol dehydrogenase: 116252299, 116258642, 116258847; alcohol dehydrogenase class-P: 116261547, 116261553, 116266018, 116266659, 116266856, 116266857, 116247821, 116247825, 116248570, 116248578.
* Aldehyde <=> Fatty acid. Aldehyde + NAD+ + H2O <=> Fatty acid + NADH + H+ (R00631, EC 1.2.1.3). Catalysed by aldehyde dehydrogenase (NAD+): 116250570, 116245278, 116266918, 116268098, 116259855; aldehyde dehydrogenase family 7 member A1: 116258957.
* Fatty acid => omega-Hydroxy fatty acid. Fatty acid + Oxygen + [Reduced NADPH---hemoprotein reductase] <=> omega-Hydroxy fatty acid + [Oxidized NADPH---hemoprotein reductase] + H2O (R01348, EC 1.14.14.80). Catalysed by long-chain fatty acid omega-monooxygenase: 116248622.

[Modules complete in this genome]
* beta-Oxidation, acyl-CoA synthesis (M00086)
* beta-Oxidation (M00087)
